Cholesterol biosynthesis in Daphoenositta chrysoptera

Class: Steroid biosynthesis. Proteins placed by automatic annotation (unreviewed entries).

Member: diphosphomevalonate decarboxylase (EC 4.1.1.33). Genes: Mvd (DAPCHR_R00995, A0A7K6F9S7)
  (R)-5-diphosphomevalonate + ATP = isopentenyl diphosphate + ADP + CO2 + phosphate [RHEA:23732]
Member: 7-dehydrocholesterol reductase (EC 1.3.1.21). Genes: Dhcr7 (DAPCHR_R01719, A0A7K6FL67)
  cholesterol + NADP(+) = 7-dehydrocholesterol + NADPH + H(+) [RHEA:23984]
  7-dehydrodesmosterol + NADPH + H(+) = desmosterol + NADP(+) [RHEA:46740]
Member: Delta(14)-sterol reductase (EC 1.3.1.70). Genes: Lbr (DAPCHR_R09876, A0A7K6F3W7)
  5alpha-cholest-8,14-dien-3beta-ol + NADPH + H(+) = 5alpha-cholest-8-en-3beta-ol + NADP(+) [RHEA:46456]
  4,4-dimethyl-8,14-cholestadien-3beta-ol + NADPH + H(+) = 4,4-dimethyl-5alpha-cholest-8-en-3beta-ol + NADP(+) [RHEA:46812]
  4,4-dimethyl-5alpha-cholesta-8,24-dien-3beta-ol + NADP(+) = 4,4-dimethyl-5alpha-cholesta-8,14,24-trien-3beta-ol + NADPH + H(+) [RHEA:18561]
